A KEGG organism pathway
Organism: Mesotoga infera (Prokaryotes > Bacteria > Thermotogota > Mesotoga)
Derived from the reference map by orthology, which does not show that the pathway is active here.

## Interactions and regulation (reference wiring, genes placed by orthology)
- Maltose activates MESINF_1950 [malE].
- D-Ribose activates rbsB group (rbsB, MESINF_0135 [rbsB], MESINF_0847 [rbsB], MESINF_1109 [rbsB], MESINF_1379 [rbsB], MESINF_1399 [rbsB]).

## Genes
- MESINF_1950: Extracellular solute-binding protein family 1 [K10108]
- MESINF_0135: ABC-type sugar transport system, periplasmic component [K10439]
- MESINF_0847: ABC-type sugar transport system, periplasmic component [K10439]
- MESINF_1109: putative Periplasmic binding protein/LacI transcriptional regulator [K10439]
- MESINF_1379: putative Sugar ABC transporter periplasmatic substrate-binding protein [K10439]
- MESINF_1399: putative ABC-type sugar transport system periplasmic component-like protein [K10439]
- rbsB (MESINF_1654): D-ribose-binding protein [K10439]

Name of this pathway: Bacterial chemotaxis - Mesotoga infera
KEGG pathway minf02030
Class: Cellular Processes > Cell motility
